Organism: Glycine max
Source: MapMan bin assignment (MapMan store resource 533)

Genes assigned to this bin (2):
- LOC100527016 (50S ribosomal protein 5, chloroplastic-like)
- LOC100527134 (uncharacterized LOC100527134)

MapMan bin: Protein biosynthesis > organelle machinery > plastidial ribosome biogenesis > large ribosomal subunit proteome > component cL37
Identifier: 17.6.2.2.32
Parent bin: Protein biosynthesis > organelle machinery > plastidial ribosome biogenesis > large ribosomal subunit proteome
